Organism: Syntrophotalea carbinolica DSM 2380, genome GCF_000012885.1 (Thermodesulfobacteriota); 8 of 9 orthologous groups of one pathway present.

- LpxA, Acyl-[acyl carrier protein]--UDP-N-acetylglucosamine O-acyltransferase (COG1043; EC 2.3.1.129): PCAR_RS07110 (WP_011340979.1, 256 aa), PCAR_RS08390 (WP_011341224.1, 263 aa)
  a (3R)-hydroxyacyl-[ACP] + UDP-N-acetyl-alpha-D-glucosamine = a UDP-3-O-[(3R)-3-hydroxyacyl]-N-acetyl-alpha-D-glucosamine + holo-[ACP]
- LpxC, UDP-3-O-acyl-N-acetylglucosamine deacetylase (COG0774; EC 3.5.1.108): PCAR_RS12780 (WP_011342104.1, 309 aa)
  a UDP-3-O-[(3R)-3-hydroxyacyl]-N-acetyl-alpha-D-glucosamine + H2O = a UDP-3-O-[(3R)-3-hydroxyacyl]-alpha-D-glucosamine + acetate
- LpxD, UDP-3-O-[3-hydroxymyristoyl] glucosamine N-acyltransferase (COG1044; EC 2.3.1.191): PCAR_RS07100 (WP_011340977.1, 343 aa)
  a UDP-3-O-[(3R)-3-hydroxyacyl]-alpha-D-glucosamine + a (3R)-hydroxyacyl-[ACP] = a UDP-2-N,3-O-bis[(3R)-3-hydroxyacyl]-alpha-D-glucosamine + holo-[ACP] + H(+)
- LpxB, Lipid A disaccharide synthetase (COG0763; EC 2.4.1.182): PCAR_RS07125 (WP_011340982.1, 392 aa)
  a lipid X + a UDP-2-N,3-O-bis[(3R)-3-hydroxyacyl]-alpha-D-glucosamine = a lipid A disaccharide + UDP + H(+)
- LpxK, Tetraacyldisaccharide-1-P 4'-kinase (Lipid A 4'-kinase) (COG1663; EC 2.7.1.130): PCAR_RS07140 (WP_011340985.1, 357 aa)
  a lipid A disaccharide + ATP = a lipid IVA + ADP + H(+)
- KdsA, 3-deoxy-D-manno-octulosonic acid (KDO) 8-phosphate synthase (COG2877; EC 2.5.1.55): PCAR_RS10725 (WP_011341690.1, 277 aa)
  D-arabinose 5-phosphate + phosphoenolpyruvate + H2O = 3-deoxy-alpha-D-manno-2-octulosonate-8-phosphate + phosphate
- KdsB, CMP-2-keto-3-deoxyoctulosonic acid synthetase (COG1212; EC 2.7.7.38): PCAR_RS10735 (WP_011341692.1, 250 aa)
  3-deoxy-alpha-D-manno-oct-2-ulosonate + CTP = CMP-3-deoxy-beta-D-manno-octulosonate + diphosphate
- KdtA, 3-deoxy-D-manno-octulosonic-acid transferase (COG1519; EC 2.4.99.12;EC 2.4.99.13): PCAR_RS07135 (WP_011340984.1, 431 aa)
  a lipid IVA + CMP-3-deoxy-beta-D-manno-octulosonate = an alpha-Kdo-(2->6)-lipid IVA + CMP + H(+); an alpha-Kdo-(2->6)-lipid IVA + CMP-3-deoxy-beta-D-manno-octulosonate = an alpha-Kdo-(2->4)-alpha-Kdo-(2->6)-lipid IVA + CMP + H(+)
Not found in this genome: LpxP (COG1560)

Pathway or system: Lipid A biosynthesis.
